A KEGG organism pathway
Organism: Desulfosarcina ovata subsp. sediminis (Prokaryotes > Bacteria > Thermodesulfobacteriota > Desulfosarcina)
The steps and any description are KEGG's general ones. This genome's genes are matched to them by orthology.

## Reaction sequence 1 (genes listed for only part of it)
1) GTP => Formamidopyrimidine nucleoside triphosphate. GTP + H2O <=> Formamidopyrimidine nucleoside triphosphate (R00428, EC 3.5.4.16). Catalysed by GTP cyclohydrolase IB: folE2 (DSCO28_01560).
2) Formamidopyrimidine nucleoside triphosphate => 2,5-Diaminopyrimidine nucleoside triphosphate. Formamidopyrimidine nucleoside triphosphate + H2O <=> 2,5-Diaminopyrimidine nucleoside triphosphate + Formate (R05046, EC 3.5.4.16). Catalysed by GTP cyclohydrolase IB: folE2.
3) 2,5-Diaminopyrimidine nucleoside triphosphate <=> 2,5-Diamino-6-(5'-triphosphoryl-3',4'-trihydroxy-2'-oxopentyl)-amino-4-oxopyrimidine (R05048, EC 3.5.4.16). Catalysed by GTP cyclohydrolase IB: folE2.
4) 2,5-Diamino-6-(5'-triphosphoryl-3',4'-trihydroxy-2'-oxopentyl)-amino-4-oxopyrimidine => 7,8-Dihydroneopterin 3'-triphosphate. 7,8-Dihydroneopterin 3'-triphosphate + H2O <=> 2,5-Diamino-6-(5'-triphosphoryl-3',4'-trihydroxy-2'-oxopentyl)-amino-4-oxopyrimidine (R04639, EC 3.5.4.16). Catalysed by GTP cyclohydrolase IB: folE2.
5) 7,8-Dihydroneopterin 3'-triphosphate => Dihydroneopterin phosphate. Reaction R04638. No gene is listed for this step.
6) Dihydroneopterin phosphate => 7,8-Dihydroneopterin. Reaction R04621. No gene is listed for this step.
Alternative to steps 5-6: 7,8-Dihydroneopterin 3'-triphosphate => 7,8-Dihydroneopterin. 7,8-Dihydroneopterin 3'-triphosphate + 3 H2O <=> 7,8-Dihydroneopterin + 3 Orthophosphate (R04620, EC 3.1.3.1). Catalysed by alkaline phosphatase: DSCO28_66750.
7) 7,8-Dihydroneopterin => 6-(Hydroxymethyl)-7,8-dihydropterin. Reaction R03504. No gene is listed for this step.
8) 6-(Hydroxymethyl)-7,8-dihydropterin => 6-Hydroxymethyl-7,8-dihydropterin diphosphate. ATP + 6-(Hydroxymethyl)-7,8-dihydropterin <=> AMP + 6-Hydroxymethyl-7,8-dihydropterin diphosphate (R03503, EC 2.7.6.3). Catalysed by 2-amino-4-hydroxy-6-hydroxymethyldihydropteridine diphosphokinase: DSCO28_23090.
9) From the product of step 7: 6-(Hydroxymethyl)-7,8-dihydropterin => Dihydropteroate. 6-(Hydroxymethyl)-7,8-dihydropterin + 4-Aminobenzoate <=> Dihydropteroate + H2O (R03066, EC 2.5.1.15). Catalysed by dihydropteroate synthase: folP (DSCO28_60600).
10) From the product of step 8: 6-Hydroxymethyl-7,8-dihydropterin diphosphate => Dihydropteroate. 6-Hydroxymethyl-7,8-dihydropterin diphosphate + 4-Aminobenzoate <=> Diphosphate + Dihydropteroate (R03067, EC 2.5.1.15). Catalysed by dihydropteroate synthase: folP.
11) Dihydropteroate => Dihydrofolate. ATP + Dihydropteroate + L-Glutamate <=> ADP + Orthophosphate + Dihydrofolate (R02237, EC 6.3.2.12, 6.3.2.17). Catalysed by dihydrofolate synthase / folylpolyglutamate synthase: DSCO28_72000.
12) Dihydrofolate <=> Tetrahydrofolate. Tetrahydrofolate + NAD+ <=> Dihydrofolate + NADH + H+ (R00936, EC 1.5.1.3). Catalysed by dihydrofolate reductase: DSCO28_09140. Alternatively: Tetrahydrofolate + NADP+ <=> Dihydrofolate + NADPH + H+ (R00939, EC 1.5.1.3). Catalysed by dihydrofolate reductase: DSCO28_09140.

## Reaction sequence 2 (genes listed for only part of it)
1) GTP => Formamidopyrimidine nucleoside triphosphate. Reaction R00428 (folE2), as in step 1 of reaction sequence 1.
2) Formamidopyrimidine nucleoside triphosphate => 2,5-Diaminopyrimidine nucleoside triphosphate. Reaction R05046 (folE2), as in step 2 of reaction sequence 1.
3) 2,5-Diaminopyrimidine nucleoside triphosphate => 2,5-Diamino-6-(5'-triphosphoryl-3',4'-trihydroxy-2'-oxopentyl)-amino-4-oxopyrimidine. Reaction R05048 (folE2), as in step 3 of reaction sequence 1.
4) 2,5-Diamino-6-(5'-triphosphoryl-3',4'-trihydroxy-2'-oxopentyl)-amino-4-oxopyrimidine => 7,8-Dihydroneopterin 3'-triphosphate. Reaction R04639 (folE2), as in step 4 of reaction sequence 1.
5) 7,8-Dihydroneopterin 3'-triphosphate => 6-Carboxy-5,6,7,8-tetrahydropterin. 7,8-Dihydroneopterin 3'-triphosphate + H2O <=> 6-Carboxy-5,6,7,8-tetrahydropterin + Acetaldehyde + Triphosphate (R09959, EC 4.1.2.50). Catalysed by 6-pyruvoyltetrahydropterin/6-carboxytetrahydropterin synthase: queD (DSCO28_40860).
6) 6-Carboxy-5,6,7,8-tetrahydropterin => 7-Carboxy-7-carbaguanine. Reaction R10002. No gene is listed for this step.
7) 7-Carboxy-7-carbaguanine => 7-Cyano-7-carbaguanine. 2 ATP + Ammonia + 7-Carboxy-7-carbaguanine <=> 2 AMP + 2 Diphosphate + 7-Cyano-7-carbaguanine (R09978, EC 6.3.4.20). Catalysed by 7-cyano-7-deazaguanine synthase: queC (DSCO28_08020).
8) 7-Cyano-7-carbaguanine => 7-Aminomethyl-7-carbaguanine. 7-Aminomethyl-7-carbaguanine + 2 NADP+ <=> 7-Cyano-7-carbaguanine + 2 NADPH + 2 H+ (R07605, EC 1.7.1.13). Catalysed by 7-cyano-7-deazaguanine reductase: DSCO28_48530.

## Reaction sequence 3 (genes listed for only part of it)
1) GTP => (8S)-3',8-Cyclo-7,8-dihydroguanosine 5'-triphosphate. GTP + S-Adenosyl-L-methionine + Reduced acceptor <=> (8S)-3',8-Cyclo-7,8-dihydroguanosine 5'-triphosphate + 5'-Deoxyadenosine + L-Methionine + Acceptor (R09394, EC 4.1.99.22). Catalysed by GTP 3',8-cyclase: moaA_1 (DSCO28_16090), moaA_2 (DSCO28_30630).
2) (8S)-3',8-Cyclo-7,8-dihydroguanosine 5'-triphosphate => Precursor Z. (8S)-3',8-Cyclo-7,8-dihydroguanosine 5'-triphosphate + H2O <=> Precursor Z + Diphosphate (R11372, EC 4.6.1.17). Catalysed by cyclic pyranopterin monophosphate synthase: DSCO28_45920.
3) Precursor Z => Molybdopterin. Reaction R09395. No gene is listed for this step.
4) Molybdopterin => Adenylated molybdopterin. ATP + Molybdopterin <=> Diphosphate + Adenylated molybdopterin (R09726, EC 2.7.7.75). Catalysed by molybdopterin adenylyltransferase: mobB (DSCO28_45950).
5) Adenylated molybdopterin => Molybdoenzyme molybdenum cofactor. Adenylated molybdopterin + Molybdate <=> Molybdoenzyme molybdenum cofactor + AMP + H2O (R09735, EC 2.10.1.1). Catalysed by molybdopterin molybdotransferase: DSCO28_16080, moeA1 (DSCO28_29430), moeA_1 (DSCO28_54210), DSCO28_54220, moeA_2 (DSCO28_65970), moeA_3 (DSCO28_66000), DSCO28_66140.

## Further reactions
GTP => 2,5-Diamino-6-(5-phospho-D-ribosylamino)pyrimidin-4(3H)-one. GTP + 4 H2O <=> Formate + 2,5-Diamino-6-(5-phospho-D-ribosylamino)pyrimidin-4(3H)-one + 2 Orthophosphate (R00425, EC 3.5.4.25). Catalysed by 3,4-dihydroxy 2-butanone 4-phosphate synthase / GTP cyclohydrolase II: ribA (DSCO28_49840).
7,8-Dihydroneopterin 3'-triphosphate => 6-Pyruvoyltetrahydropterin. 7,8-Dihydroneopterin 3'-triphosphate <=> 6-Pyruvoyltetrahydropterin + Triphosphate (R04286, EC 4.2.3.12). Catalysed by 6-pyruvoyltetrahydropterin/6-carboxytetrahydropterin synthase: queD.
4-(beta-D-Ribofuranosyl)aniline 5'-phosphate + 6-Hydroxymethyl-7,8-dihydropterin diphosphate => N-[(7,8-Dihydropterin-6-yl)methyl]-4-(beta-D-ribofuranosyl)aniline 5'-phosphate. 6-Hydroxymethyl-7,8-dihydropterin diphosphate + 4-(beta-D-Ribofuranosyl)aniline 5'-phosphate <=> N-[(7,8-Dihydropterin-6-yl)methyl]-4-(beta-D-ribofuranosyl)aniline 5'-phosphate + Diphosphate (R10339, EC 2.5.1.105). Catalysed by 7,8-dihydropterin-6-yl-methyl-4-(beta-D-ribofuranosyl)aminobenzene 5'-phosphate synthase: DSCO28_26510, DSCO28_43530, DSCO28_54930, DSCO28_56300.
Dihydrofolate <=> Folate. Dihydrofolate + NAD+ <=> Folate + NADH + H+ (R02235, EC 1.5.1.3). Catalysed by dihydrofolate reductase: DSCO28_09140.
Folate => Tetrahydrofolate. Tetrahydrofolate + 2 NAD+ <=> Folate + 2 NADH + 2 H+ (R00937, EC 1.5.1.3). Catalysed by dihydrofolate reductase: DSCO28_09140.
Tetrahydrofolate <=> THF-L-glutamate. ATP + Tetrahydrofolate + L-Glutamate <=> ADP + Orthophosphate + THF-L-glutamate (R00942, EC 6.3.2.17). Catalysed by dihydrofolate synthase / folylpolyglutamate synthase: DSCO28_72000.
Folate => Tetrahydrofolate. Tetrahydrofolate + 2 NADP+ <=> Folate + 2 NADPH + 2 H+ (R00940, EC 1.5.1.3). Catalysed by dihydrofolate reductase: DSCO28_09140.
Dihydrofolate <=> Folate. Dihydrofolate + NADP+ <=> Folate + NADPH + H+ (R02236, EC 1.5.1.3). Catalysed by dihydrofolate reductase: DSCO28_09140.
7,8-Dihydrobiopterin => Tetrahydrobiopterin. Tetrahydrobiopterin + NADP+ <=> 7,8-Dihydrobiopterin + NADPH + H+ (R11765, EC 1.5.1.3). Catalysed by dihydrofolate reductase: DSCO28_09140.
Molybdoenzyme molybdenum cofactor => Guanylyl molybdenum cofactor. Molybdoenzyme molybdenum cofactor + GTP <=> Guanylyl molybdenum cofactor + Diphosphate (R11581, EC 2.7.7.77). Catalysed by molybdenum cofactor guanylyltransferase: mobA_1 (DSCO28_16070), mobA_2 (DSCO28_45940).
Chorismate => 4-Amino-4-deoxychorismate. Chorismate + L-Glutamine <=> 4-Amino-4-deoxychorismate + L-Glutamate (R01716, EC 2.6.1.85). Catalysed by para-aminobenzoate synthetase component II: trpG (DSCO28_45440); para-aminobenzoate synthetase component I: DSCO28_45430.
5-Phospho-alpha-D-ribose 1-diphosphate + 4-Hydroxybenzoate => 4-(beta-D-Ribofuranosyl)phenol 5'-phosphate. 5-Phospho-alpha-D-ribose 1-diphosphate + 4-Hydroxybenzoate <=> 4-(beta-D-Ribofuranosyl)phenol 5'-phosphate + CO2 + Diphosphate (R11102, EC 2.4.2.54). Catalysed by beta-ribofuranosylaminobenzene 5'-phosphate synthase: DSCO28_33840.
THF-polyglutamate <=> THF-polyglutamate. ATP + THF-polyglutamate(n) + L-Glutamate <=> ADP + Orthophosphate + THF-polyglutamate(n+1) (R04241, EC 6.3.2.17). Catalysed by dihydrofolate synthase / folylpolyglutamate synthase: DSCO28_72000.

Name of this pathway: Folate biosynthesis - Desulfosarcina ovata subsp. sediminis
KEGG pathway dov00790
Class: Metabolism > Metabolism of cofactors and vitamins
